Coenzyme A biosynthesis in Streptococcus anginosus subsp. whileyi CCUG 39159

Class: Cofactor biosynthesis. Proteins placed by automatic annotation (unreviewed entries).

Sub-pathway: CoA from (R)-pantothenate
Step 1 of 5: pantothenate kinase (EC 2.7.1.33). Genes: coaA (HMPREF1043_1087, I0SCN7)
  (R)-pantothenate + ATP = (R)-4'-phosphopantothenate + ADP + H(+) [RHEA:16373]
Step 4 of 5: pantetheine-phosphate adenylyltransferase (EC 2.7.7.3). Genes: coaD (HMPREF1043_0308, I0SHB4)
  (R)-4'-phosphopantetheine + ATP + H(+) = 3'-dephospho-CoA + diphosphate [RHEA:19801]
Step 5 of 5: dephospho-CoA kinase (EC 2.7.1.24). Genes: coaE (HMPREF1043_0062, I0SLR8)
  3'-dephospho-CoA + ATP = ADP + CoA + H(+) [RHEA:18245]
